Organism: Heterostelium album PN500. Proteins placed by automatic annotation (unreviewed entries).

Member: very-long-chain (3R)-3-hydroxyacyl-CoA dehydratase (EC 4.2.1.134). Genes: PPL_07724 (D3BGS2)
  a very-long-chain (3R)-3-hydroxyacyl-CoA = a very-long-chain (2E)-enoyl-CoA + H2O [RHEA:45812]
Other members. Genes: PPL_10402 (D3BQZ9), cutA (PPL_00048, D3BVP7)

Pathway: fatty acid biosynthesis (lipid metabolism) in Heterostelium album PN500.
